Pathway: Bacterial secretion system - Faecalitalea cylindroides
KEGG pathway euc03070
Organism: Faecalitalea cylindroides (Prokaryotes > Bacteria > other Bacillota > Faecalitalea)
Projected from a reference pathway through KEGG orthologs, so not all of it need apply to this organism.
Class: Environmental Information Processing > Membrane transport

Genes
* EC1_06920: protein translocase subunit secY/sec61 alpha [K03076]
* EC1_13960: protein translocase subunit yidC [K03217]
* EC1_04050: protein translocase subunit secA [K03070; EC 7.4.2.8]
* EC1_14580: signal recognition particle-docking protein FtsY [K03110]
* EC1_03940: signal recognition particle subunit FFH/SRP54 (srp54) [K03106; EC 3.6.5.4]
* EC1_06050: Type IV secretory pathway, VirD4 components [K03205; EC 7.4.2.8]
* EC1_06560: Type IV secretory pathway, VirD4 components [K03205; EC 7.4.2.8]
* EC1_10400: Type IV secretory pathway, VirD4 components [K03205; EC 7.4.2.8]
